DUMP biosynthesis in Schizosaccharomyces cryophilus OY26

Class: Pyrimidine metabolism. Proteins placed by automatic annotation (unreviewed entries).

Sub-pathway: dUMP from dCTP (dUTP route)
Step 2 of 2: dUTP diphosphatase (EC 3.6.1.23). Genes: SPOG_01776 (S9X5U4)
  dUTP + H2O = dUMP + diphosphate + H(+) [RHEA:10248]
